Propanoate degradation in Vibrio ziniensis

Class: Organic acid metabolism. Proteins placed by automatic annotation (unreviewed entries).

Member: aconitate hydratase (EC 4.2.1.3); 2-methylisocitrate dehydratase (EC 4.2.1.99). Genes: acnB (G5S32_02505, A0A6G7CFK5)
  citrate = D-threo-isocitrate [RHEA:10336]
  (2S,3R)-3-hydroxybutane-1,2,3-tricarboxylate = 2-methyl-cis-aconitate + H2O [RHEA:17941]
Member: methylisocitrate lyase (EC 4.1.3.30). Genes: prpB (G5S32_07530, A0A6G7CIH5)
  (2S,3R)-3-hydroxybutane-1,2,3-tricarboxylate = pyruvate + succinate [RHEA:16809]
